Organism: Fusarium verticillioides 7600. Proteins placed by automatic annotation (unreviewed entries).

Other members. Genes: FVEG_15894 (E6PBQ5), FVEG_00334 (W7LUH7)

Pathway: biotin biosynthesis (cofactor biosynthesis) in Fusarium verticillioides 7600.
